Organism: Chenopodium quinoa
Source: MapMan bin assignment (PLAZA 5.0)

Genes assigned to this bin (2):
- LOC110703376 (30S ribosomal protein S17, chloroplastic-like)
- LOC110698782 (30S ribosomal protein S17, chloroplastic-like)

MapMan bin: Protein biosynthesis > organelle machinery > plastidial ribosome > small ribosomal subunit proteome > component psRPS17
Identifier: 17.7.2.2.17
Parent bin: Protein biosynthesis > organelle machinery > plastidial ribosome > small ribosomal subunit proteome
